Pyruvate fermentation in Spirochaeta lutea

Class: Fermentation. Proteins placed by automatic annotation (unreviewed entries).

Sub-pathway: formate from pyruvate
Step 1 of 1: formate C-acetyltransferase (EC 2.3.1.54). Genes: DC28_06450 (A0A098QYS8)
  formate + acetyl-CoA = pyruvate + CoA [RHEA:11844]
